A KEGG organism pathway
Organism: Puccinia striiformis f. sp. tritici (wheat yellow rust fungus) (Eukaryotes > Fungi > Basidiomycetes > Pucciniomycetes)
Projected from a reference pathway through KEGG orthologs, so not all of it need apply to this organism.

## Interactions and regulation (reference wiring, genes placed by orthology)
  Pst134EA_020858 [RAD50] binds Pst134EA_009080 [MRE11].

## Genes
  Pst134EA_020858: hypothetical protein [K10866; EC 3.6.-.-]
  Pst134EA_009080: hypothetical protein [K10865]
  Pst134EA_027922: hypothetical protein [K10881]
  Pst134EA_013796: hypothetical protein [K10958]
  Pst134EA_015314: hypothetical protein [K10958]
  Pst134EA_025622: hypothetical protein [K07466]
  Pst134EA_030172: hypothetical protein [K10739]
  Pst134EA_031630: uncharacterized protein [K10739]
  Pst134EA_011089: hypothetical protein [K10740]
  Pst134EA_025962: hypothetical protein [K04482]
  Pst134EA_019128: hypothetical protein [K10875; EC 5.6.2.-]
  Pst134EA_005474: hypothetical protein [K10877; EC 5.6.2.-]
  Pst134EA_027097: hypothetical protein [K02327; EC 2.7.7.7]
  Pst134EA_025433: hypothetical protein [K02328]
  Pst134EA_019338: hypothetical protein [K03165; EC 5.6.2.1]

Name of this pathway: Homologous recombination - Puccinia striiformis f. sp. tritici (wheat yellow rust fungus)
KEGG pathway pstr03440
Class: Genetic Information Processing > Replication and repair
